EMBL GEMs Alcanivorax nanhaiticus 19 m 6: Reactions with no subsystem
Organism: Alcanivorax nanhaiticus 19 m 6
16 reactions and 11 genes.

1. Alcohol dehydrogenase (propanol), EC 1.1.1.202
   NAD+ + 1-Propanol <=> H+ + NADH + Propanal  (cytosol)
   Genes: WP_035230879.1

2. Arsenate reductase (thioredoxin), EC 1.20.4.4
   Arsenate + Reduced thioredoxin => Arsenite + H2O + Oxidized thioredoxin  (cytosol)
   Genes: WP_035234881.1

3. CYSS2, EC 2.5.1.47
   O-Acetyl-L-serine + Thiosulfate => Acetate + S-Sulfo-L-cysteine  (cytosol)
   Genes: WP_035229720.1

4. 3 hydroxyacyl CoA dehydratase  3 hydroxydodecanoyl CoA
   (S)-3-Hydroxydodecanoyl-CoA <=> H2O + Trans Dodec 2 enoyl CoA  (cytosol)
   Genes: WP_035233730.1

5. NAD(P)H-flavin oxidoreductase, EC 1.5.1.39
   Reduced FMN + NADP+ => FMN + H+ + NADPH  (cytosol)
   Genes: WP_035234092.1

6. Glutaredoxin reductase, EC 1.8.4.2
   Glutaredoxin (oxidized) + 2 Reduced glutathione => Glutaredoxin (reduced) + Oxidized glutathione  (cytosol)
   Genes: WP_035231344.1 or WP_035233328.1

7. Glutathione peroxidase
   Oxidized glutathione + 2 H2O <=> 2 Reduced glutathione + Hydrogen peroxide  (extracellular space)
   Genes: WP_035232546.1

8. 2-hydroxyhepta-2,4-diene-1,7-dioate isomerase
   2-Hydroxyhepta-2-4-dienedioate <=> 2-Oxohept-3-ene-1,7-dioate  (cytosol)

9. 3-ketoacyl-CoA thiolase, EC 2.3.1.9
   3-Oxohexanoyl-CoA + CoA => Acetyl-CoA + Butanoyl-CoA  (cytosol)
   Genes: WP_035229497.1 or WP_035231471.1 or WP_035232052.1

10. Hydroxymethylglutaryl CoA synthase (ir), EC 2.3.3.10
   Acetoacetyl-CoA + Acetyl-CoA + H2O => CoA + H+ + Hydroxymethylglutaryl CoA  (cytosol)

11. 3-ketoacyl-CoA thiolase, EC 2.3.1.9
   3-Oxooctanoyl-CoA + CoA => Acetyl-CoA + Hexanoyl-CoA (n-C6:0CoA)  (cytosol)
   Genes: WP_035229497.1 or WP_035232052.1

12. 3-ketoacyl-CoA thiolase, EC 2.3.1.9
   3-Oxodecanoyl-CoA + CoA => Acetyl-CoA + Octanoyl-CoA (n-C8:0CoA)  (cytosol)
   Genes: WP_035229497.1 or WP_035232052.1

13. 3-ketoacyl-CoA thiolase, EC 2.3.1.9
   3-Oxododecanoyl-CoA + CoA => Acetyl-CoA + Decanoyl-CoA (n-C10:0CoA)  (cytosol)
   Genes: WP_035229497.1 or WP_035232052.1

14. 3-ketoacyl-CoA thiolase, EC 2.3.1.9
   3-Oxotetradecanoyl-CoA + CoA => Acetyl-CoA + Dodecanoyl-CoA (n-C12:0CoA)  (cytosol)
   Genes: WP_035229497.1 or WP_035232052.1

15. 3-ketoacyl-CoA thiolase, EC 2.3.1.9
   3-Oxohexadecanoyl-CoA + CoA => Acetyl-CoA + Tetradecanoyl-CoA (n-C14:0CoA)  (cytosol)
   Genes: WP_035229497.1 or WP_035232052.1

16. Biomass reaction
   0.000215957 10-Formyltetrahydrofolate + 0.497466 L-Alanine + 0.000215957 S-Adenosyl-L-methionine + 0.286451 L-Arginine + 0.233442 L-Asparagine + 0.233442 L-Aspartate + 52.4155 ATP + 0.00504062 Calcium + 0.00504062 Chloride + 0.000557809 CoA + 9.68419e-05 Co2+ + 0.129292 CTP + 0.000686609 Cu2+ + 0.0886878 L-Cysteine + 0.0253397 DATP + 0.0261638 DCTP + 0.0261638 DGTP + 0.0253397 DTTP + 0.000215957 FAD + 0.00650293 Fe2+ + 0.00756142 Fe3+ + 0.254849 L-Glutamine + 0.254849 L-Glutamate + 0.59329 Glycine + 0.208303 GTP + 47.0666 H2O + 0.0917461 L-Histidine + 0.281354 L-Isoleucine + 0.189029 Potassium + 0.436303 L-Leucine + 0.332324 L-Lysine + 0.148832 L-Methionine + 0.00840103 Magnesium + 0.000215957 5,10-Methylenetetrahydrofolate + 0.000669178 Mn2+ + 9.68419e-05 Menaquinol 8 + 0.00177318 NAD+ + 0.000432883 NADP+ + 0.179414 L-Phenylalanine + 0.214074 L-Proline + 0.000215957 Pyridoxal 5'-phosphate + 0.000215957 Riboflavin + 0.208977 L-Serine + 0.004201 Sulfate + 0.000215957 5,6,7,8-Tetrahydrofolate + 0.000215957 Thiamine diphosphate + 0.245675 L-Threonine + 0.0550478 L-Tryptophan + 0.133541 L-Tyrosine + 0.0968419 Undecaprenyl-diphospho-N-acetylmuramoyl-(N-acetylglucosamine)-L-ala-D-glu-meso-2,6-diaminopimeloyl-D-ala-D-ala + 0.139553 UTP + 0.409798 L-Valine + 0.000330231 Zinc => 52.2462 ADP + 52.2462 H+ + 52.242 Phosphate + 0.749462 Diphosphate  (cytosol)

Genes: WP_035230879.1, WP_035234881.1, WP_035229720.1, WP_035233730.1, WP_035234092.1, WP_035231344.1, WP_035233328.1, WP_035232546.1, WP_035229497.1, WP_035231471.1, WP_035232052.1